Translation factors in Dichelobacter nodosus VCS1703A

Genome GCF_000015345.1 (Gammaproteobacteria); 11 of 21 orthologous groups present.

- TufA, Translation elongation factor EF-Tu, a GTPase (COG0050): DNO_RS06295 (WP_012031572.1, 396 aa)
- Pth, Peptidyl-tRNA hydrolase (COG0193; EC 3.1.1.29): DNO_RS00290 (WP_011927816.1, 189 aa)
- PrfA, Protein chain release factor RF1 (COG0216): DNO_RS00325 (WP_011927823.1, 365 aa)
- Efp, Translation elongation factor P (EF-P)/translation initiation factor 5A (eIF-5A) (COG0231): DNO_RS06540 (WP_012031610.1, 189 aa)
- Tsf, Translation elongation factor EF-Ts (COG0264): DNO_RS03535 (WP_012031054.1, 293 aa)
- InfC, Translation initiation factor IF-3 (COG0290): DNO_RS02560 (WP_081423584.1, 172 aa)
- InfA, Translation initiation factor IF-1 (COG0361): DNO_RS05910 (WP_012031501.1, 72 aa)
- FusA, Translation elongation factor EF-G, a GTPase (COG0480): DNO_RS06300 (WP_012031573.1, 699 aa)
- InfB, Translation initiation factor IF-2, a GTPase (COG0532): DNO_RS00135 (WP_011927788.1, 879 aa)
- PrfB, Protein chain release factor PrfB (COG1186): DNO_RS04630 (WP_200902147.1, 366 aa)
- PrfC, Peptide chain release factor RF-3 (COG4108): DNO_RS02435 (WP_012030836.1, 531 aa)
Not found in this genome: SUI1 (COG0023), SUI2 (COG1093), GCD2 (COG1184), eRF1 (COG1503), GCD7 (COG1601), TIF6 (COG1976), EFB1 (COG2092), SelB (COG3276), TEF1 (COG5256), GCD11 (COG5257)
